Organism: Micromonas commoda
Source: MapMan bin assignment (PLAZA 5.0)

Genes assigned to this bin (1):
- MCO15G169

MapMan bin: Cellular respiration > oxidative phosphorylation > NADH dehydrogenase complex > non-core modules > beta subcomplex > component NDUFB9
Identifier: 2.4.1.4.2.7
Parent bin: Cellular respiration > oxidative phosphorylation > NADH dehydrogenase complex > non-core modules > beta subcomplex
